Pathway: Amino sugar and nucleotide sugar metabolism - Rodentibacter abscessus
KEGG pathway rabs00520
Organism: Rodentibacter abscessus (Prokaryotes > Bacteria > other Gammaproteobacteria > Rodentibacter)
Derived from the reference map by orthology, which does not show that the pathway is active here.
Only part of this genome's gene assignments is listed here.
Class: Metabolism > Glycan biosynthesis and metabolism

[UDP-MurNAc biosynthesis, Fru-6P => UDP-MurNAc (module M00995, complete in this genome)]
1) D-Fructose 6-phosphate => D-Glucosamine 6-phosphate. L-Glutamine + D-Fructose 6-phosphate <=> L-Glutamate + D-Glucosamine 6-phosphate (R00768, EC 2.6.1.16). Catalysed by glutamine---fructose-6-phosphate transaminase (isomerizing): glmS (THUN1654_09990).
2) D-Glucosamine 6-phosphate <=> alpha-D-Glucosamine 1-phosphate. alpha-D-Glucosamine 1-phosphate <=> D-Glucosamine 6-phosphate (R02060, EC 5.4.2.10). Catalysed by phosphoglucosamine mutase: glmM (THUN1654_07430).
3) alpha-D-Glucosamine 1-phosphate => N-Acetyl-alpha-D-glucosamine 1-phosphate. Acetyl-CoA + alpha-D-Glucosamine 1-phosphate <=> CoA + N-Acetyl-alpha-D-glucosamine 1-phosphate (R05332, EC 2.3.1.157). Catalysed by bifunctional UDP-N-acetylglucosamine pyrophosphorylase / glucosamine-1-phosphate N-acetyltransferase: glmU (THUN1654_00460).
4) N-Acetyl-alpha-D-glucosamine 1-phosphate => UDP-N-acetyl-alpha-D-glucosamine. UTP + N-Acetyl-alpha-D-glucosamine 1-phosphate <=> Diphosphate + UDP-N-acetyl-alpha-D-glucosamine (R00416, EC 2.7.7.23). Catalysed by bifunctional UDP-N-acetylglucosamine pyrophosphorylase / glucosamine-1-phosphate N-acetyltransferase: glmU.
5) UDP-N-acetyl-alpha-D-glucosamine => UDP-N-acetyl-3-(1-carboxyvinyl)-D-glucosamine. Phosphoenolpyruvate + UDP-N-acetyl-alpha-D-glucosamine <=> UDP-N-acetyl-3-(1-carboxyvinyl)-D-glucosamine + Orthophosphate (R00660, EC 2.5.1.7). Catalysed by UDP-N-acetylglucosamine 1-carboxyvinyltransferase: murA (THUN1654_02330).
6) UDP-N-acetyl-3-(1-carboxyvinyl)-D-glucosamine => UDP-N-acetylmuramate. UDP-N-acetylmuramate + NAD+ <=> UDP-N-acetyl-3-(1-carboxyvinyl)-D-glucosamine + NADH + H+ (R03191, EC 1.3.1.98). Catalysed by UDP-N-acetylmuramate dehydrogenase: murB (THUN1654_09970). Alternatively: UDP-N-acetylmuramate + NADP+ <=> UDP-N-acetyl-3-(1-carboxyvinyl)-D-glucosamine + NADPH + H+ (R03192, EC 1.3.1.98). Catalysed by UDP-N-acetylmuramate dehydrogenase: murB.

[UDP-Gal biosynthesis, Gal => UDP-Gal (module M00554, complete in this genome)]
1) alpha-D-Galactose => alpha-D-Galactose 1-phosphate. ATP + alpha-D-Galactose <=> ADP + alpha-D-Galactose 1-phosphate (R01092, EC 2.7.1.6). Catalysed by galactokinase: galK (THUN1654_02430).
2) alpha-D-Galactose 1-phosphate <=> UDP-alpha-D-galactose. UDP-glucose + alpha-D-Galactose 1-phosphate <=> D-Glucose 1-phosphate + UDP-alpha-D-galactose (R00955, EC 2.7.7.12). Catalysed by UDPglucose--hexose-1-phosphate uridylyltransferase: galT (THUN1654_02440).

[Further reactions]
* D-Glucose 1-phosphate <=> UDP-glucose. UTP + D-Glucose 1-phosphate <=> Diphosphate + UDP-glucose (R00289, EC 2.7.7.9). Catalysed by UTP--glucose-1-phosphate uridylyltransferase: galU (THUN1654_12760).
* N-Acetyl-D-glucosamine => N-Acetyl-D-glucosamine 6-phosphate. ATP + N-Acetyl-D-glucosamine <=> ADP + N-Acetyl-D-glucosamine 6-phosphate (R01201, EC 2.7.1.59). Catalysed by N-acetylglucosamine kinase: nagK (THUN1654_01750).
* D-Fructose 6-phosphate <=> D-Mannose 6-phosphate. D-Mannose 6-phosphate <=> D-Fructose 6-phosphate (R00772, EC 5.3.1.8). Catalysed by mannose-6-phosphate isomerase: manA (THUN1654_01360).
* UDP-glucose <=> UDP-alpha-D-galactose (R00291, EC 5.1.3.2). Catalysed by UDP-glucose 4-epimerase: galE (THUN1654_12480).
* N-Acetyl-D-glucosamine 6-phosphate => D-Glucosamine 6-phosphate. N-Acetyl-D-glucosamine 6-phosphate + H2O <=> D-Glucosamine 6-phosphate + Acetate (R02059, EC 3.5.1.25). Catalysed by N-acetylglucosamine-6-phosphate deacetylase: nagA (THUN1654_12000).
* N-Acetyl-D-glucosamine => N-Acetyl-D-glucosamine 6-phosphate. Protein N(pi)-phospho-L-histidine + N-Acetyl-D-glucosamine <=> Protein histidine + N-Acetyl-D-glucosamine 6-phosphate (R05199, EC 2.7.1.193). Catalysed by sugar PTS system EIIA component: crr (THUN1654_01350); N-acetylglucosamine PTS system EIICBA or EIICB component: nagE (THUN1654_16680).
* Chitobiose => N-Acetyl-D-glucosamine. Chitobiose + H2O <=> 2 N-Acetyl-D-glucosamine (R00022, EC 3.2.1.52). Catalysed by beta-N-acetylhexosaminidase: nagZ (THUN1654_02600).
* N-Acetylmuramic acid 6-phosphate <=> N-Acetyl-D-glucosamine 6-phosphate. (R)-Lactate + N-Acetyl-D-glucosamine 6-phosphate <=> N-Acetylmuramic acid 6-phosphate + H2O (R08555, EC 4.2.1.126). Catalysed by N-acetylmuramic acid 6-phosphate etherase: murQ (THUN1654_20080).
* N-Acetylmuramate => N-Acetylmuramic acid 6-phosphate. N-Acetylmuramate + Protein N(pi)-phospho-L-histidine <=> N-Acetylmuramic acid 6-phosphate + Protein histidine (R08559, EC 2.7.1.192). Catalysed by sugar PTS system EIIA component: crr.
* alpha-D-Glucose 6-phosphate <=> beta-D-Fructose 6-phosphate (R02740, EC 5.3.1.9). Catalysed by glucose-6-phosphate isomerase: pgi (THUN1654_08090).
* alpha-D-Glucose 6-phosphate <=> D-Fructose 6-phosphate (R13199, EC 5.3.1.9). Catalysed by glucose-6-phosphate isomerase: pgi.
* D-Glucose 1-phosphate <=> ADP-glucose. ATP + D-Glucose 1-phosphate <=> Diphosphate + ADP-glucose (R00948, EC 2.7.7.27). Catalysed by glucose-1-phosphate adenylyltransferase: glgC (THUN1654_11890).
* D-Mannose => D-Mannose 6-phosphate. Protein N(pi)-phospho-L-histidine + D-Mannose <=> Protein histidine + D-Mannose 6-phosphate (R02630, EC 2.7.1.191). Catalysed by mannose PTS system EIIAB component: manX (THUN1654_20270); mannose PTS system EIIC component: manY (THUN1654_20260); mannose PTS system EIID component: THUN1654_20250.
* D-Fructose => D-Fructose 6-phosphate. ATP + D-Fructose <=> ADP + D-Fructose 6-phosphate (R00760, EC 2.7.1.4). Catalysed by fructokinase: THUN1654_05120.
* D-Glucose => alpha-D-Glucose 6-phosphate. Protein N(pi)-phospho-L-histidine + D-Glucose <=> Protein histidine + alpha-D-Glucose 6-phosphate (R02738, EC 2.7.1.199). Catalysed by sugar PTS system EIIA component: crr; glucose PTS system EIICB or EIICBA component: THUN1654_16790.

[Modules complete in this genome]
* UDP-Gal biosynthesis, Gal => UDP-Gal (M00554)
* UDP-GlcNAc biosynthesis, prokaryotes, Fru-6P => UDP-GlcNAc (M00909)
* UDP-MurNAc biosynthesis, Fru-6P => UDP-MurNAc (M00995)
